MapMan bin: RNA processing > organelle machinery > RNA modification
Species: Vanilla planifolia
Database: MapMan bin assignment (PLAZA 5.0)
Identifier: 16.11.3
Parent bin: RNA processing > organelle machinery
Child terms with annotated genes: RNA processing > organelle machinery > RNA modification > tRNA modification (3); RNA processing > organelle machinery > RNA modification > rRNA methylation (2); RNA processing > organelle machinery > RNA modification > C-to-U RNA editing (58)

RNA processing > organelle machinery > RNA modification > tRNA modification (3):
- HPP92_009580
- HPP92_016434
- HPP92_016476

RNA processing > organelle machinery > RNA modification > rRNA methylation (2):
HPP92_018578 HPP92_018581

RNA processing > organelle machinery > RNA modification > C-to-U RNA editing (58):
- HPP92_024840
- HPP92_009015
- HPP92_016930
- HPP92_011786
- HPP92_021422
- HPP92_005891
- HPP92_003991
- HPP92_011787
- HPP92_007817
- HPP92_018675
- HPP92_010615
- HPP92_013559
- HPP92_009152
- HPP92_017962
- HPP92_010637
- HPP92_005288
- HPP92_021753
- HPP92_023038
- HPP92_028160
- HPP92_002485
- HPP92_008243
- HPP92_011478
- HPP92_025385
- HPP92_002205
- HPP92_020063
- HPP92_027020
- HPP92_027453
- HPP92_026512
- HPP92_010411
- HPP92_007762
- HPP92_012615
- HPP92_024925
- HPP92_010467
- HPP92_019743
- HPP92_027064
- HPP92_018350
- HPP92_017946
- HPP92_016546
- HPP92_005942
- HPP92_020391
- HPP92_013446
- HPP92_024602
- HPP92_026869
- HPP92_020920
- HPP92_012951
- HPP92_024882
- HPP92_003661
- HPP92_026620
- HPP92_017897
- HPP92_018692
- HPP92_017182
- HPP92_010470
- HPP92_021425
- HPP92_016707
- HPP92_027028
- HPP92_001915
- HPP92_013729
- HPP92_022383
